# Ulbp1
Organism: Mus musculus (translated from human by orthology)
Evidence: text mining, prediction, high-throughput screens or automatic expansion of pathway diagrams; not curated as such by hand
Identifier: Q8HWA3

Text-mined or predicted regulation:
1. Transcription factors without a cited paper, each regulates transcription of Ulbp1: Cebpa, Ctcf, Egr1, Ets1, Fos, Hnf4a, Stat1, Tfap2c, Znf263 [PAZAR, DoRothEA confidence D]